One subsystem of 2662455.3 (emmamglass/ProbioticsAndWomensHealth), a genome-scale metabolic model of Paraclostridium dentum: 3 reactions and 3 genes.
The model file names no subsystems; reactions are grouped by the subsystem or pathway that their identifiers have in BiGG, VMH, KEGG or MetaCyc, so a group may be only a fragment of its pathway.
Gene identifiers with a prefix, such as mbas:ALGA_0699, appear to be sequence matches in KEGG and can belong to other species.

- LacCer + H2O <-> alpha-D-Galactose + Glucocerebroside in the cytosol. R06099 (EC 3.2.1.23), encoded by mbas:ALGA_0699.
- Sphinganine 1-phosphate + H2O -> Sphinganine + Phosphate in the cytosol. Sphingoid Base-Phosphate Phosphatase (Sphinganine 1-Phosphatase), Endoplasmic Reticulum (EC 3.1.3.-, 3.1.3.4), encoded by bcr:BCAH187_A2364.
- Sulfatide + H2O <-> Cerebroside + Sulfate + H+ in the cytosol. Sulfatide sulfohydrolase (EC 3.1.6.1, 3.1.6.8), encoded by vir:X953_15095.

Genes: mbas:ALGA_0699, bcr:BCAH187_A2364, vir:X953_15095

Subsystem: Sphingolipid metabolism